One subsystem of EMBL GEMs Zimmermannella bifida NBRC 103089, a genome-scale metabolic model of Zimmermannella bifida NBRC 103089: 6 reactions and 4 genes.
The model file names no subsystems; reactions are grouped by the subsystem or pathway that their identifiers have in BiGG, VMH, KEGG or MetaCyc, so a group may be only a fragment of its pathway.

1. DCTP deaminase, EC 3.5.4.13
   CTP + H+ + H2O => Ammonium + UTP  (cytosol)
   Genes: WP_066057201.1

2. Pyrimidine-nucleoside phosphorylase (cytosine), EC 2.4.2.2
   Cytosine + Alpha-D-Ribose 1-phosphate => Cytidine + Phosphate  (cytosol)

3. ITP:cytidine 5'-phosphotransferase, EC 2.7.1.48
   Cytidine + ITP => CMP + H+ + IDP  (cytosol)
   Genes: WP_083524660.1

4. Pyruvate kinase(5), EC 2.7.1.40
   H+ + IDP + Phosphoenolpyruvate => ITP + Pyruvate  (cytosol)
   Genes: WP_066055040.1

5. Uridine kinase (ITP:Uridine), EC 2.7.1.48
   ITP + Uridine => H+ + IDP + UMP  (cytosol)
   Genes: WP_083524660.1

6. Thymidylate synthase (FAD dependent), EC 2.1.1.148
   DUMP + H+ + 5,10-Methylenetetrahydrofolate + NADPH => DTMP + NADP+ + 5,6,7,8-Tetrahydrofolate  (cytosol)
   Genes: WP_083524362.1

Subsystem: Pyrimidine metabolism